Pathway: Exopolysaccharide biosynthesis - Acidihalobacter ferrooxydans
KEGG pathway afy00543
Organism: Acidihalobacter ferrooxydans (Prokaryotes > Bacteria > other Gammaproteobacteria > Acidihalobacter)
Projected from a reference pathway through KEGG orthologs, so not all of it need apply to this organism.
Class: Metabolism > Glycan biosynthesis and metabolism

Extracellular polysaccharides or exopolysaccharides (EPS) are diverse macromolecules synthesized by microorganisms and secreted into the surrounding environment. Major parts of biofilms for bacterial communities are formed by exopolysaccharides, such as colonic acid, alginate, Psl polysaccharide, poly-N-acetyl-glucosamine and vibrio polysaccharide. Other examples of EPSs include amylovoran and stewartan in plant-pathogenic bacteria, as well as industrially used xanthan.

Genes:
* BW247_08100: serine O-acetyltransferase [K00640; EC 2.3.1.30]
